Organism: Taylorella asinigenitalis MCE3, genome GCF_000226625.1 (Betaproteobacteria); 4 of 13 orthologous groups of one pathway present.

- PanC, Pantothenate synthetase (pantoate--beta-alanine ligase, AMP-forming) (COG0414; EC 6.3.2.1): TASI_RS00930 (WP_014110879.1, 283 aa)
- CoaBC, Phosphopantothenoylcysteine synthetase (COG0452; EC 4.1.1.36;EC 6.3.2.5): TASI_RS05330 (WP_044978087.1, 400 aa)
- CoaD, Phosphopantetheine adenylyltransferase (COG0669; EC 2.7.7.3): TASI_RS01670 (WP_014111022.1, 167 aa)
- CoaE, Dephospho-CoA kinase (COG0237; EC 2.7.1.24): TASI_RS00955 (WP_014110884.1, 211 aa)
Not found in this genome: PanB (COG0413), PanE (COG1893), PanD (COG0853), GadA (COG0076), aPPS (COG1701), CoaA (COG1072), PanK (COG5146), PoK (COG1829), CAB4 (COG1019)

Pathway or system: Pantothenate/CoA biosynthesis.
